Organism: Oryza sativa Japonica Group
Source: MapMan bin assignment (MapMan store resource 541)

Genes assigned to this bin (1):
- LOC4340934 (cyclin-dependent kinase F-1-like)

MapMan bin: Cell division > cell cycle organisation > cell cycle control > CYCLIN-dependent protein kinase complex > catalytic component CDKF
Identifier: 13.2.1.2.6
Parent bin: Cell division > cell cycle organisation > cell cycle control > CYCLIN-dependent protein kinase complex
